One subsystem of AGORA2 Barnesiella intestinihominis ERR2221140, a genome-scale metabolic model of Barnesiella intestinihominis ERR2221140, version 2.01: 3 reactions and 2 genes.

1. Glyoxylate Oxidase
   glyoxylate + H2O + NAD+ → 2 H+ + NADH + oxalate(2-)  (cytosol)
   Genes: ERR2221140.contigs.RAST.CDS.1670

2. lacaldehyde reductase (S-propane-1,2-diol forming), EC 1.1.1.77
   H+ + (S)-lactaldehyde + NADH ⇌ (S)-propane-1,2-diol + NAD+  (cytosol)

3. Phosphoglycolate Phosphatase, EC 3.1.3.18
   2-phosphonatoglycolate(3-) + H2O → glycolate + phosphate  (cytosol)
   Genes: ERR2221140.contigs.RAST.CDS.722

Subsystem: Glyoxylate and dicarboxylate metabolism